Nitrotoluene degradation - Bradyrhizobium arachidis
KEGG pathway barh00633
Organism: Bradyrhizobium arachidis (Prokaryotes > Bacteria > Alphaproteobacteria > Bradyrhizobium)
The steps and any description are KEGG's general ones. This genome's genes are matched to them by orthology.
Class: Metabolism > Xenobiotics biodegradation and metabolism

## Reactions
  Trinitrotoluene => 4-Hydroxylamino-2,6-dinitrotoluene. Trinitrotoluene + 2 NADPH + 2 H+ <=> 4-Hydroxylamino-2,6-dinitrotoluene + 2 NADP+ + H2O (R08014, EC 1.-.-.-). Catalysed by N-ethylmaleimide reductase: WN72_34465, WN72_43210.
  2,4-Diamino-6-nitrotoluene <=> 2,4-Diamino-6-hydroxylaminotoluene (R08034, EC 1.12.99.6). Catalysed by hydrogenase large subunit: WN72_08445; hydrogenase small subunit: WN72_08440.
  Trinitrotoluene => 4-Hydroxylamino-2,6-dinitrotoluene. Trinitrotoluene + 2 NADH + 2 H+ <=> 4-Hydroxylamino-2,6-dinitrotoluene + 2 NAD+ + H2O (R08017, EC 1.-.-.-). Catalysed by N-ethylmaleimide reductase: WN72_34465, WN72_43210.
  Trinitrotoluene => 2-Hydroxylamino-4,6-dinitrotoluene. Trinitrotoluene + 2 NADH + 2 H+ <=> 2-Hydroxylamino-4,6-dinitrotoluene + 2 NAD+ + H2O (R08042, EC 1.-.-.-). Catalysed by N-ethylmaleimide reductase: WN72_34465, WN72_43210.
